Oxidative phosphorylation - Streptomyces huangiella
KEGG pathway shug00190
Organism: Streptomyces huangiella (Prokaryotes > Bacteria > Actinomycetota > Streptomyces)
Projected from a reference pathway through KEGG orthologs, so not all of it need apply to this organism.
Only part of this genome's gene assignments is listed here.
Class: Metabolism > Energy metabolism

Reactions:
  Ubiquinone + NADH + H+ => Ubiquinol + NAD+. Ubiquinone + NADH + H+ + 4 H+ <=> Ubiquinol + NAD+ + 4 H+ (R11945, EC 7.1.1.2). Catalysed by NADH-quinone oxidoreductase subunit A: ABVG11_16535; NADH-quinone oxidoreductase subunit E: nuoE (ABVG11_16515); NADH-quinone oxidoreductase subunit F: nuoF (ABVG11_16510); NADH-quinone oxidoreductase subunit K: nuoK (ABVG11_16345), nuoK (ABVG11_16485); NADH-quinone oxidoreductase subunit M: ABVG11_16475.

Other genes on the map:
  cydB (ABVG11_19040): cytochrome bd ubiquinol oxidase subunit II [K00426; EC 7.1.1.7]
  ABVG11_20640: RNA degradosome polyphosphate kinase [K00937; EC 2.7.4.1]
  atpB (ABVG11_12515): F-type H+-transporting ATPase subunit a [K02108]
  atpE (ABVG11_12510): F-type H+-transporting ATPase subunit c [K02110]
  atpA (ABVG11_12495): F-type H+/Na+-transporting ATPase subunit alpha [K02111; EC 7.1.2.2, 7.2.2.1]
  atpD (ABVG11_12485): F-type H+/Na+-transporting ATPase subunit beta [K02112; EC 7.1.2.2, 7.2.2.1]
  ctaD (ABVG11_03980): cytochrome c oxidase subunit I [K02274; EC 7.1.1.9]
  ctaD (ABVG11_27420): cytochrome c oxidase subunit I [K02274; EC 7.1.1.9]
  ctaD (ABVG11_29280): cytochrome c oxidase subunit I [K02274; EC 7.1.1.9]
  coxB (ABVG11_27415): cytochrome c oxidase subunit II [K02275; EC 7.1.1.9]
  ABVG11_27450: Rieske 2Fe-2S domain-containing protein [K03890; EC 7.1.1.8]
  ppk2 (ABVG11_36850): polyphosphate kinase [K22468; EC 2.7.4.34]

Modules complete in this genome:
  NADH:quinone oxidoreductase, prokaryotes (M00144)
  Cytochrome bc1 complex respiratory unit (M00151)
  Cytochrome c oxidase, prokaryotes (M00155)
  F-type ATPase, prokaryotes and chloroplasts (M00157)
